# Cadherin signaling - Lachancea thermotolerans
KEGG pathway lth04519
Organism: Lachancea thermotolerans (Eukaryotes > Fungi > Ascomycetes > Saccharomycetes)
Projected from a reference pathway through KEGG orthologs, so not all of it need apply to this organism.

Interactions and regulation (reference wiring, genes placed by orthology)
  KLTH0F00836g [CYFIP] activates KLTH0A04598g [ARPC5] group (KLTH0A04598g [ARPC5], KLTH0C00902g [ARPC4], KLTH0D13552g [ARPC3], KLTH0H05962g [ARPC1A_B], KLTH0C02508g [ACTR3], KLTH0F06490g [ACTR2], KLTH0A06996g [ARPC2]).
  KLTH0G09900g [MOB1] inhibits KLTH0E14344g [TEAD] by phosphorylation.
  KLTH0F00836g [CYFIP] activates KLTH0A04598g [ARPC5] group.

Genes
  KLTH0F07920g: Rho family GTPase CDC42 [K04393]
  KLTH0F18590g: KLTH0F18590p [K04513]
  KLTH0F18612g: KLTH0F18612p [K04513]
  KLTH0G09900g: KLTH0G09900p [K06685]
  KLTH0E14344g: KLTH0E14344p [K09448]
  KLTH0D08932g: Ras family GTPase RAS2 [K07827]
  KLTH0G17512g: mitogen-activated serine/threonine-protein kinase KSS1 [K04371; EC 2.7.11.24]
  KLTH0H08316g: mitogen-activated serine/threonine-protein kinase FUS3 [K04371; EC 2.7.11.24]
  KLTH0G14146g: KLTH0G14146p [K06630]
  KLTH0F00836g: KLTH0F00836p [K05749]
  KLTH0F06490g: actin-related protein 2 [K17260]
  KLTH0C02508g: actin-related protein 3 [K18584]
  KLTH0H05962g: KLTH0H05962p [K05757]
  KLTH0A06996g: KLTH0A06996p [K05758]
  KLTH0D13552g: KLTH0D13552p [K05756]
  KLTH0C00902g: KLTH0C00902p [K05755]
  KLTH0A04598g: KLTH0A04598p [K05754]
  KLTH0E06314g: type 1 serine/threonine-protein phosphatase catalytic subunit GLC7 [K06269; EC 3.1.3.16]
  KLTH0G04246g: salt homeostasis regulator [K06269; EC 3.1.3.16]
  KLTH0H05148g: protein-serine/threonine phosphatase [K06269; EC 3.1.3.16]
  KLTH0G12738g: mitogen-activated protein kinase HOG1 [K04441; EC 2.7.11.24]
  KLTH0D04554g: myosin 5 [K10356]
